Organism: Mus musculus
Source: Rat Genome Database disease ontology annotations
Evidence codes: ISO sequence orthology

Genes annotated directly (1):
- Prom1 (prominin 1): ISO from CTD; ISO from OMIM; ISO from ClinVar PMID:24265693

Disease: Stargardt disease 4
A stargardt disease that is characterized by decreased central vision, atrophy of the macula and underlying retinal pigment epithelium, and frequent presence of prominent flecks in the posterior pole of the retina and has material basis in heterozygous mutation in the prominin-1 gene on chromosome 4p15.
Identifier: DOID:0061239
Synonyms: STGD4
Parent terms: is a Stargardt disease
